Thiamine diphosphate biosynthesis in Krasilnikoviella flava

Class: Cofactor biosynthesis. Proteins placed by automatic annotation (unreviewed entries).

Sub-pathway: 4-amino-2-methyl-5-diphosphomethylpyrimidine from 5-amino-1-(5-phospho-D-ribosyl)imidazole
Step 2 of 3: hydroxymethylpyrimidine kinase (EC 2.7.1.49); phosphooxymethylpyrimidine kinase (EC 2.7.4.7). Genes: SAMN04324258_2863 (A0A1T5L4K1)
  4-amino-5-hydroxymethyl-2-methylpyrimidine + ATP = 4-amino-2-methyl-5-(phosphooxymethyl)pyrimidine + ADP + H(+) [RHEA:23096]
  4-amino-2-methyl-5-(phosphooxymethyl)pyrimidine + ATP = 4-amino-2-methyl-5-(diphosphooxymethyl)pyrimidine + ADP [RHEA:19893]

Sub-pathway: thiamine phosphate from 4-amino-2-methyl-5-diphosphomethylpyrimidine and 4-methyl-5-(2-phosphoethyl)-thiazole
Step 1 of 1: thiamine phosphate synthase (EC 2.5.1.3). Genes: thiE (SAMN04324258_1298, A0A1T5JEI0)
  2-[(2R,5Z)-2-carboxy-4-methylthiazol-5(2H)-ylidene]ethyl phosphate + 4-amino-2-methyl-5-(diphosphooxymethyl)pyrimidine + 2 H(+) = thiamine phosphate + CO2 + diphosphate [RHEA:47844]
  2-(2-carboxy-4-methylthiazol-5-yl)ethyl phosphate + 4-amino-2-methyl-5-(diphosphooxymethyl)pyrimidine + 2 H(+) = thiamine phosphate + CO2 + diphosphate [RHEA:47848]
  4-methyl-5-(2-phosphooxyethyl)-thiazole + 4-amino-2-methyl-5-(diphosphooxymethyl)pyrimidine + H(+) = thiamine phosphate + diphosphate [RHEA:22328]

Sub-pathway: thiamine diphosphate from thiamine phosphate
Step 1 of 1: thiamine-phosphate kinase (EC 2.7.4.16). Genes: thiL (SAMN04324258_2393, A0A1T5KT94)
  thiamine phosphate + ATP = thiamine diphosphate + ADP [RHEA:15913]

Not placed at a step:
Member: pyridoxal kinase (EC 2.7.1.35). Genes: SAMN04324258_1751 (A0A1T5K1K2)
  pyridoxal + ATP = pyridoxal 5'-phosphate + ADP + H(+) [RHEA:10224]
Member: glycine oxidase (EC 1.4.3.19). Genes: SAMN04324258_1297 (A0A1T5JEB0)
  glycine + O2 + H2O = glyoxylate + H2O2 + NH4(+) [RHEA:11532]
Member: thiazole synthase (EC 2.8.1.10). Genes: thiG (SAMN04324258_1295, A0A1T5JEN5)
  [ThiS sulfur-carrier protein]-C-terminal-Gly-aminoethanethioate + 2-iminoacetate + 1-deoxy-D-xylulose 5-phosphate = [ThiS sulfur-carrier protein]-C-terminal Gly-Gly + 2-[(2R,5Z)-2-carboxy-4-methylthiazol-5(2H)-ylidene]ethyl phosphate + 2 H2O + H(+) [RHEA:26297]
